A KEGG organism pathway
Organism: Frieseomelitta varia (Eukaryotes > Animals > Insects > Hymenoptera)
Derived from the reference map by orthology, which does not show that the pathway is active here.

[Reaction sequence 1]
Step 1: L-Glutamate => 4-Aminobutanoate. L-Glutamate <=> 4-Aminobutanoate + CO2 (R00261, EC 4.1.1.15). Catalysed by glutamate decarboxylase: Gad1 (122531161).
Step 2: 4-Aminobutanoate <=> Succinate semialdehyde. 4-Aminobutanoate + 2-Oxoglutarate <=> Succinate semialdehyde + L-Glutamate (R01648, EC 2.6.1.19). Catalysed by 4-aminobutyrate aminotransferase / (S)-3-amino-2-methylpropionate transaminase: Gabat (122534200), 122528035.
Step 3: Succinate semialdehyde => Succinate. Succinate semialdehyde + NAD+ + H2O <=> Succinate + NADH + H+ (R00713, EC 1.2.1.24). Catalysed by succinate-semialdehyde dehydrogenase: Ssadh (122538881).

[Reaction sequence 2 (genes listed for only part of it)]
Step 1: Acetyl-CoA <=> Acetoacetyl-CoA. 2 Acetyl-CoA <=> CoA + Acetoacetyl-CoA (R00238, EC 2.3.1.9). Catalysed by acetyl-CoA C-acetyltransferase: Acat1 (122529418), Acat2 (122536110).
Step 2: Acetoacetyl-CoA + Acetyl-CoA => (S)-3-Hydroxy-3-methylglutaryl-CoA. (S)-3-Hydroxy-3-methylglutaryl-CoA + CoA <=> Acetyl-CoA + H2O + Acetoacetyl-CoA (R01978, EC 2.3.3.10). Catalysed by hydroxymethylglutaryl-CoA synthase: Hmgs (122529613).
Step 3: (S)-3-Hydroxy-3-methylglutaryl-CoA => Acetoacetate + Acetyl-CoA. (S)-3-Hydroxy-3-methylglutaryl-CoA <=> Acetyl-CoA + Acetoacetate (R01360, EC 4.1.3.4). Catalysed by hydroxymethylglutaryl-CoA lyase: Hmgcl (122535123).
Step 4: Acetoacetate <=> (R)-3-Hydroxybutanoate. (R)-3-Hydroxybutanoate + NAD+ <=> Acetoacetate + NADH + H+ (R01361, EC 1.1.1.30). Catalysed by 3-hydroxybutyrate dehydrogenase: 122526878.
Step 5: From the product of step 3: Acetoacetate => Acetone. Reaction R01366. No gene is listed for this step.

[Further reactions]
- Acetoacetate <=> Acetoacetyl-CoA. Succinyl-CoA + Acetoacetate <=> Succinate + Acetoacetyl-CoA (R00410, EC 2.8.3.5). Catalysed by 3-oxoacid CoA-transferase: SCOT (122528905).
- Butanoyl-CoA => Crotonoyl-CoA. Butanoyl-CoA + FAD <=> FADH2 + Crotonoyl-CoA (R01175, EC 1.3.8.1). Catalysed by butyryl-CoA dehydrogenase: Arc42 (122538542).
- Crotonoyl-CoA <=> (S)-3-Hydroxybutanoyl-CoA. (S)-3-Hydroxybutanoyl-CoA <=> Crotonoyl-CoA + H2O (R03026, EC 4.2.1.17). Catalysed by enoyl-CoA hydratase: Echs1 (122527137); enoyl-CoA hydratase / long-chain 3-hydroxyacyl-CoA dehydrogenase: Mtpalpha (122530648).
- 2-Oxoglutarate => 2-Hydroxyglutarate. 2-Hydroxyglutarate + FAD <=> 2-Oxoglutarate + FADH2 (R03534, EC 1.1.99.2). Catalysed by 2-hydroxyglutarate dehydrogenase: L2HGDH (122528499).

This pathway is Butanoate metabolism - Frieseomelitta varia.
KEGG pathway fvi00650
Class: Metabolism > Carbohydrate metabolism

[Modules complete in this genome]
- GABA (gamma-Aminobutyrate) shunt (M00027)
